RNA processing > pre-mRNA splicing > U1/U2/U4/U5-associated Sm accessory ribonucleoprotein complex > component Sm-D1
Petunia axillaris, MapMan bin assignment (PLAZA 5.0)

Identifier: 16.2.2.2
Parent bin: RNA processing > pre-mRNA splicing > U1/U2/U4/U5-associated Sm accessory ribonucleoprotein complex

Genes assigned to this bin (3):
- Peaxi162Scf00238g00082
- Peaxi162Scf00570g00713
- Peaxi162Scf00783g00331
